EMBL GEMs Bacillus selenitireducens MLS10: Pyruvate metabolism
Organism: Bacillus selenitireducens MLS10
8 reactions and 7 genes.
The model file names no subsystems; reactions are grouped by the subsystem or pathway that their identifiers have in BiGG, VMH, KEGG or MetaCyc, so a group may be only a fragment of its pathway.

- Acetate + ATP <-> Acetyl phosphate + ADP in the cytosol. Acetate kinase (EC 2.7.2.15), encoded by WP_013172270.1.
- Acetyl-CoA + Phosphate <-> Acetyl phosphate + CoA in the cytosol. Phosphotransacetylase (EC 2.3.1.8), encoded by WP_013174107.1.
- Acetate + ATP + CoA -> Acetyl-CoA + AMP + Diphosphate in the cytosol. Acetyl-CoA synthetase (EC 6.2.1.1), encoded by WP_013172980.1.
- Acetaldehyde + CoA + NAD+ <-> Acetyl-CoA + H+ + NADH in the cytosol. Acetaldehyde dehydrogenase (acetylating) (EC 1.2.1.10), encoded by WP_013172904.1.
- Acetol + H+ + NADPH -> (S)-Propane-1,2-diol + NADP+ in the cytosol. Aldose reductase (acetol), no gene assigned.
- CoA + Pyruvate -> Acetyl-CoA + Formate in the cytosol. Pyruvate formate lyase (EC 2.3.1.54), encoded by WP_013172917.1.
- Acetaldehyde + H+ + NADH -> Ethanol + NAD+ in the cytosol. Alcohol dehydrogenase  reverse rxn  acetaldehyde   ethanol (EC 1.1.1.71), encoded by WP_013171432.1.
- Ethanol + NAD+ <-> Acetaldehyde + H+ + NADH in the cytosol. Alcohol dehydrogenase (ethanol) (EC 1.1.1.71), encoded by WP_013171432.1 or WP_013171607.1.

Genes: WP_013172904.1, WP_013172270.1, WP_013172980.1, WP_013171432.1, WP_013171607.1, WP_013172917.1, WP_013174107.1